DNA replication in Candidatus Palibaumannia cicadellinicola

Class: Genetic information processing. Proteins placed by automatic annotation (unreviewed entries).

Member: ribonucleoside-diphosphate reductase (EC 1.17.4.1). Genes: nrdA (AB162_334, A0A0K2BLJ3)
  a 2'-deoxyribonucleoside 5'-diphosphate + [thioredoxin]-disulfide + H2O = a ribonucleoside 5'-diphosphate + [thioredoxin]-dithiol [RHEA:23252]
Other members. Genes: nrdB (AB162_333, A0A0K2BL52)
